A KEGG organism pathway
Organism: Streptomyces laurentii (Prokaryotes > Bacteria > Actinomycetota > Streptomyces)
The steps and any description are KEGG's general ones. This genome's genes are matched to them by orthology.

[Reactions]
* alpha-Aminopropiononitrile => Alanine. alpha-Aminopropiononitrile + 2 H2O <=> Alanine + Ammonia (R03542, EC 3.5.5.1). Catalysed by nitrilase: SLA_0013.
* gamma-Amino-gamma-cyanobutanoate => Glutamate. gamma-Amino-gamma-cyanobutanoate + 2 H2O <=> Glutamate + Ammonia (R01887, EC 3.5.5.1). Catalysed by nitrilase: SLA_0013.
* L-Asparagine => L-Aspartate. L-Asparagine + H2O <=> L-Aspartate + Ammonia (R00485, EC 3.5.1.1). Catalysed by L-asparaginase: SLA_0143, SLA_1544.
* 3-Cyano-L-alanine => gamma-Glutamyl-beta-cyanoalanine. 3-Cyano-L-alanine + L-Glutamate <=> gamma-Glutamyl-beta-cyanoalanine + H2O (R03970, EC 2.3.2.2). Catalysed by gamma-glutamyltranspeptidase / glutathione hydrolase: SLA_6214.
* 3-Aminopropiononitrile => gamma-Glutamyl-beta-aminopropiononitrile. 3-Aminopropiononitrile + L-Glutamate <=> gamma-Glutamyl-beta-aminopropiononitrile + H2O (R03971, EC 2.3.2.2). Catalysed by gamma-glutamyltranspeptidase / glutathione hydrolase: SLA_6214.
* Dhurrin => (S)-4-Hydroxymandelonitrile. Dhurrin + H2O <=> (S)-4-Hydroxymandelonitrile + beta-D-Glucose (R10035, EC 3.2.1.21). Catalysed by beta-glucosidase: SLA_0782, SLA_2028; beta-glucosidase: SLA_0113.
* Glycine <=> L-Serine. 5,10-Methylenetetrahydrofolate + Glycine + H2O <=> Tetrahydrofolate + L-Serine (R00945, EC 2.1.2.1). Catalysed by glycine hydroxymethyltransferase: SLA_4697, SLA_5205, SLA_5359.
* Prunasin => Mandelonitrile. Prunasin + H2O <=> Mandelonitrile + D-Glucose (R02558, EC 3.2.1.21). Catalysed by beta-glucosidase: SLA_0782, SLA_2028; beta-glucosidase: SLA_0113.
* Amygdalin => Prunasin. Prunasin + D-Glucose <=> Amygdalin + H2O (R02985, EC 3.2.1.21). Catalysed by beta-glucosidase: SLA_0782, SLA_2028; beta-glucosidase: SLA_0113.
* Lotaustralin => (2R)-2-Hydroxy-2-methylbutanenitrile. Lotaustralin + H2O <=> (2R)-2-Hydroxy-2-methylbutanenitrile + beta-D-Glucose (R10039, EC 3.2.1.21). Catalysed by beta-glucosidase: SLA_0782, SLA_2028; beta-glucosidase: SLA_0113.
* Linamarin => Acetone cyanohydrin. Linamarin + H2O <=> Acetone cyanohydrin + beta-D-Glucose (R10040, EC 3.2.1.21). Catalysed by beta-glucosidase: SLA_0782, SLA_2028; beta-glucosidase: SLA_0113.

Name of this pathway: Cyanoamino acid metabolism - Streptomyces laurentii
KEGG pathway slau00460
Class: Metabolism > Metabolism of other amino acids
